MapMan bin: RNA biosynthesis > organelle machinery > RNA polymerase activities > plastid-encoded RNA polymerase (PEP) complex > PEP assembly/activity regulation > regulatory factor (DG1)
Species: Arabidopsis thaliana
Database: MapMan bin assignment (MapMan store resource 532)
Identifier: 15.6.1.2.4.2
Parent bin: RNA biosynthesis > organelle machinery > RNA polymerase activities > plastid-encoded RNA polymerase (PEP) complex > PEP assembly/activity regulation

Genes assigned to this bin (1):
- DG1 (Tetratricopeptide repeat (TPR)-like superfamily protein)
